Organism: Kinneretia aquatilis. Proteins placed by automatic annotation (unreviewed entries).

Sub-pathway: (R)-lactate from methylglyoxal
Step 2 of 2: hydroxyacylglutathione hydrolase (EC 3.1.2.6). Genes: gloB (C1O66_07255, A0A2N8KV58)
  an S-(2-hydroxyacyl)glutathione + H2O = a 2-hydroxy carboxylate + glutathione + H(+) [RHEA:21864]

Pathway: methylglyoxal degradation (secondary metabolite metabolism) in Kinneretia aquatilis.
